Organism: Mesorhizobium erdmanii. Proteins placed by automatic annotation (unreviewed entries).

Sub-pathway: isopentenyl diphosphate from 1-deoxy-D-xylulose 5-phosphate
Step 3 of 6: 4-(cytidine 5'-diphospho)-2-C-methyl-D-erythritol kinase (EC 2.7.1.148). Genes: ispE (EB233_25355, A0A6M7UMA8)
  4-CDP-2-C-methyl-D-erythritol + ATP = 4-CDP-2-C-methyl-D-erythritol 2-phosphate + ADP + H(+) [RHEA:18437]
Step 4 of 6: 2-C-methyl-D-erythritol 2,4-cyclodiphosphate synthase (EC 4.6.1.12); 2-C-methyl-D-erythritol 4-phosphate cytidylyltransferase (EC 2.7.7.60). Genes: ispDF (EB233_20070, A0A6M7UK69)
  4-CDP-2-C-methyl-D-erythritol 2-phosphate = 2-C-methyl-D-erythritol 2,4-cyclic diphosphate + CMP [RHEA:23864]
  2-C-methyl-D-erythritol 4-phosphate + CTP + H(+) = 4-CDP-2-C-methyl-D-erythritol + diphosphate [RHEA:13429]
Step 5 of 6: (E)-4-hydroxy-3-methylbut-2-enyl-diphosphate synthase (flavodoxin) (EC 1.17.7.3). Genes: ispG (EB233_06920, A0A6M7UHS6)
  (2E)-4-hydroxy-3-methylbut-2-enyl diphosphate + oxidized [flavodoxin] + H2O + 2 H(+) = 2-C-methyl-D-erythritol 2,4-cyclic diphosphate + reduced [flavodoxin] [RHEA:43604]
Step 6 of 6: 4-hydroxy-3-methylbut-2-enyl diphosphate reductase (EC 1.17.7.4). Genes: ispH (EB233_25030, A0A6M7UQP0)
  isopentenyl diphosphate + 2 oxidized [2Fe-2S]-[ferredoxin] + H2O = (2E)-4-hydroxy-3-methylbut-2-enyl diphosphate + 2 reduced [2Fe-2S]-[ferredoxin] + 2 H(+) [RHEA:24488]
  dimethylallyl diphosphate + 2 oxidized [2Fe-2S]-[ferredoxin] + H2O = (2E)-4-hydroxy-3-methylbut-2-enyl diphosphate + 2 reduced [2Fe-2S]-[ferredoxin] + 2 H(+) [RHEA:24825]

Pathway: isopentenyl diphosphate biosynthesis via DXP pathway (isoprenoid biosynthesis) in Mesorhizobium erdmanii.
